A KEGG organism pathway
Organism: Candidatus Sulfidibacterium hydrothermale (Prokaryotes > Bacteria > Bacteroidota > Sulfidibacterium)
Projected from a reference pathway through KEGG orthologs, so not all of it need apply to this organism.

Reactions:
  Daidzin => Daidzein. Daidzin + H2O <=> Daidzein + beta-D-Glucose (R13051, EC 3.2.1.21). Catalysed by beta-glucosidase: LA303_00720, LA303_05325, LA303_07255; beta-glucosidase: LA303_08535.
  Genistin => Genistein. Genistin + H2O <=> Genistein + beta-D-Glucose (R13052, EC 3.2.1.21). Catalysed by beta-glucosidase: LA303_00720, LA303_05325, LA303_07255; beta-glucosidase: LA303_08535.
  Isoquercitrin => Quercetin. Isoquercitrin + H2O <=> Quercetin + beta-D-Glucose (R13065, EC 3.2.1.21). Catalysed by beta-glucosidase: LA303_00720, LA303_05325, LA303_07255; beta-glucosidase: LA303_08535.
  Naringenin 7-O-beta-D-glucoside => Naringenin. Naringenin 7-O-beta-D-glucoside + H2O <=> Naringenin + beta-D-Glucose (R13081, EC 3.2.1.21). Catalysed by beta-glucosidase: LA303_00720, LA303_05325, LA303_07255; beta-glucosidase: LA303_08535.

Name of this pathway: Degradation of flavonoids - Candidatus Sulfidibacterium hydrothermale
KEGG pathway shyr00946
Class: Metabolism > Biosynthesis of other secondary metabolites
